Lateral root initiation

Organism: Solanum tuberosum
Source: Plant Reactome R-STU-9030557; GO: lateral root development (GO:0048527)

Inferred computationally, by protein orthology, from the curated rice pathway; names of forms and residue numbers follow that pathway's proteins.

Part of: Lateral root development

Steps (the source gives no order; links and order are inferred where one step's product is used by another):

Step 1: peptidyl-prolyl cis/trans isomerization of OsIAA11
Inputs: Homologues of OsIAA11
Outputs: Homologues of OsIAA11
Takes place in: nucleoplasm
Catalysed by: CYP2:IAA11, peptidyl-prolyl cis-trans isomerase activity (EC 5.2.1.8)
Where:
  Homologues of OsIAA11 = any of LOC102593208, LOC102587812, PGSC0003DMG400016280, PGSC0003DMG402019457
  CYP2:IAA11 = complex of Ghost homologue of CYP2, Homologues of OsIAA11
Followed by: step 2

Step 2: Interaction of cis-trans OsIAA11 conformer with the TIR1
Inputs: IAA + Homologues of OsIAA11 + Homologues of TIR1
Outputs: TIR1:IAA:cis-trans OsIAA11
Takes place in: nucleoplasm
Where:
  IAA = indole-3-acetic acid
  Homologues of TIR1 = any of LOC102578728, LOC107058008, LOC102578999, LOC102583018
  TIR1:IAA:cis-trans OsIAA11 = complex of Homologues of TIR1, Homologues of OsIAA11, IAA
Followed by: step 3

Step 3: Ubiquitination and degradation of cis-trans OsIAA11 conformer
Inputs: TIR1:IAA:cis-trans OsIAA11
Takes place in: nucleoplasm

Members (8): LOC102578728, LOC102578999, LOC102583018, LOC102587812, LOC102593208, LOC107058008, PGSC0003DMG400016280, PGSC0003DMG402019457